Organism: Chryseobacterium formosense. Proteins placed by automatic annotation (unreviewed entries).

Member: phosphatidylglycerol--prolipoprotein diacylglyceryl transferase (EC 2.5.1.145). Genes: lgt (IX39_09425, A0A085Z8Q8)
  L-cysteinyl-[prolipoprotein] + a 1,2-diacyl-sn-glycero-3-phospho-(1'-sn-glycerol) = an S-1,2-diacyl-sn-glyceryl-L-cysteinyl-[prolipoprotein] + sn-glycerol 1-phosphate + H(+) [RHEA:56712]

Pathway: lipoprotein biosynthesis (diacylglyceryl transfer) (protein modification) in Chryseobacterium formosense.
